Iron-sulfur cluster biosynthesis in Caldimonas thermodepolymerans

Class: Cofactor biosynthesis. Proteins placed by automatic annotation (unreviewed entries).

Member: cysteine desulfurase (EC 2.8.1.7). Genes: iscS (C1702_12955, A0A2S5T2S4)
  (sulfur carrier)-H + L-cysteine = (sulfur carrier)-SH + L-alanine [RHEA:43892]
